# RNA processing > RNA homeostasis > mRNA deadenylation-dependent decay > mRNA deadenylation > CCR4-NOT complex > component NOT2

Organism: Arabidopsis thaliana
Source: MapMan bin assignment (MapMan store resource 532)

Genes assigned to this bin (2):
- VIP2 (VIRE2 interacting protein 2)
- AT1G07705 (NOT2 / NOT3 / NOT5 family)

Identifier: 16.4.3.1.2.4
Parent bin: RNA processing > RNA homeostasis > mRNA deadenylation-dependent decay > mRNA deadenylation > CCR4-NOT complex
